Organism: Aminipila luticellarii. Proteins placed by automatic annotation (unreviewed entries).

Member: thymidylate synthase (EC 2.1.1.45). Genes: thyA (EQM06_10080, A0A410PX61)
  dUMP + (6R)-5,10-methylene-5,6,7,8-tetrahydrofolate = 7,8-dihydrofolate + dTMP [RHEA:12104]

Pathway: dTTP biosynthesis (pyrimidine metabolism) in Aminipila luticellarii.
